Carotenoid biosynthesis - Sphingomonas glaciei
KEGG pathway sglc00906
Organism: Sphingomonas glaciei (Prokaryotes > Bacteria > Alphaproteobacteria > Sphingomonas)
The steps and any description are KEGG's general ones. This genome's genes are matched to them by orthology.
Class: Metabolism > Metabolism of terpenoids and polyketides

[Lycopene biosynthesis, geranylgeranyl-PP => lycopene (module M00097, complete in this genome)]
1. Geranylgeranyl diphosphate => Prephytoene diphosphate. 2 Geranylgeranyl diphosphate <=> Diphosphate + Prephytoene diphosphate (R02065, EC 2.5.1.32). Catalysed by 15-cis-phytoene synthase: M1K48_00030.
2. Prephytoene diphosphate => 15-cis-Phytoene. Prephytoene diphosphate <=> Diphosphate + 15-cis-Phytoene (R04218, EC 2.5.1.32). Catalysed by 15-cis-phytoene synthase: M1K48_00030.
3. 15-cis-Phytoene => 15,9'-dicis-Phytofluene. Reaction R09653. No gene is listed for this step.
4. 15,9'-dicis-Phytofluene => 9,15,9'-tricis-zeta-Carotene. Reaction R09654. No gene is listed for this step.
5. 9,15,9'-tricis-zeta-Carotene => 9,9'-dicis-zeta-Carotene. Reaction R09655. No gene is listed for this step.
6. 9,9'-dicis-zeta-Carotene => 7,9,9'-tricis-Neurosporene. Reaction R09656. No gene is listed for this step.
7. 7,9,9'-tricis-Neurosporene => 7,9,7',9'-tetracis-Lycopene. Reaction R09658. No gene is listed for this step.
8. 7,9,7',9'-tetracis-Lycopene => Lycopene. Reaction R07512. No gene is listed for this step.
9. From the product of step 2: 15-cis-Phytoene => all-trans-Phytofluene. 15-cis-Phytoene + Acceptor <=> all-trans-Phytofluene + Reduced acceptor (R09692, EC 1.3.99.28, 1.3.99.29, 1.3.99.31). Catalysed by phytoene desaturase: M1K48_00035.
10. all-trans-Phytofluene => all-trans-zeta-Carotene. all-trans-Phytofluene + Acceptor <=> all-trans-zeta-Carotene + Reduced acceptor (R04787, EC 1.3.99.28, 1.3.99.29, 1.3.99.31). Catalysed by phytoene desaturase: M1K48_00035.
11. all-trans-zeta-Carotene => all-trans-Neurosporene. all-trans-zeta-Carotene + Reduced acceptor + Oxygen <=> all-trans-Neurosporene + 2 H2O + Acceptor (R04798, EC 1.3.99.26, 1.3.99.28, 1.3.99.31). Catalysed by phytoene desaturase: M1K48_00035.
12. all-trans-Neurosporene => Lycopene. all-trans-Neurosporene + Reduced acceptor + Oxygen <=> Lycopene + Acceptor + 2 H2O (R04800, EC 1.3.99.26, 1.3.99.31). Catalysed by phytoene desaturase: M1K48_00035.

[Spirilloxanthin biosynthesis, bacteria, lycopene => spirilloxanthin (module M01039, complete in this genome)]
1. Lycopene => 1-Hydroxy-1,2-dihydrolycopene. Lycopene + H2O <=> 1-Hydroxy-1,2-dihydrolycopene (R07519, EC 4.2.1.131). Catalysed by carotenoid 1,2-hydratase: M1K48_13825.
2. 1-Hydroxy-1,2-dihydrolycopene => 3,4-Dehydrorhodopin. 1-Hydroxy-1,2-dihydrolycopene + Acceptor <=> 3,4-Dehydrorhodopin + Reduced acceptor (R07520, EC 1.3.99.27). Catalysed by 1-hydroxycarotenoid 3,4-desaturase: crtI (M1K48_13820).
3. 3,4-Dehydrorhodopin => Anhydrorhodovibrin. 3,4-Dehydrorhodopin + S-Adenosyl-L-methionine <=> Anhydrorhodovibrin + S-Adenosyl-L-homocysteine (R07521, EC 2.1.1.210). Catalysed by demethylspheroidene O-methyltransferase: M1K48_13815.
4. Anhydrorhodovibrin => Rhodovibrin. Anhydrorhodovibrin + H2O <=> Rhodovibrin (R07522, EC 4.2.1.131). Catalysed by carotenoid 1,2-hydratase: M1K48_13825.
5. Rhodovibrin <=> Hydroxyspirilloxanthin (R07523, EC 1.3.99.27). Catalysed by 1-hydroxycarotenoid 3,4-desaturase: crtI.
6. Hydroxyspirilloxanthin => Spirilloxanthin. Hydroxyspirilloxanthin + S-Adenosyl-L-methionine <=> Spirilloxanthin + S-Adenosyl-L-homocysteine (R07524, EC 2.1.1.210). Catalysed by demethylspheroidene O-methyltransferase: M1K48_13815.

[Further reactions]
  gamma-Carotene => 1'-Hydroxy-gamma-carotene. gamma-Carotene + H2O <=> 1'-Hydroxy-gamma-carotene (R07516, EC 4.2.1.131). Catalysed by carotenoid 1,2-hydratase: M1K48_13825.
  1'-Hydroxy-1',2'-dihydro-beta,psi-caroten-4'-one => Thiothece-474. 1'-Hydroxy-1',2'-dihydro-beta,psi-caroten-4'-one + S-Adenosyl-L-methionine <=> Thiothece-474 + S-Adenosyl-L-homocysteine (R12753, EC 2.1.1.210). Catalysed by demethylspheroidene O-methyltransferase: M1K48_13815.
  Prephytoene diphosphate => 15-cis-Phytoene. Prephytoene diphosphate <=> all-trans-Phytoene + Diphosphate (R07270, EC 2.5.1.32). Catalysed by 15-cis-phytoene synthase: M1K48_00030.
  all-trans-Neurosporene => Chloroxanthin. all-trans-Neurosporene + H2O <=> Chloroxanthin (R07532, EC 4.2.1.131). Catalysed by carotenoid 1,2-hydratase: M1K48_13825.
  Chloroxanthin => 3,4-Dihydrospheroidene. Chloroxanthin + S-Adenosyl-L-methionine <=> 3,4-Dihydrospheroidene + S-Adenosyl-L-homocysteine (R07533, EC 2.1.1.210). Catalysed by demethylspheroidene O-methyltransferase: M1K48_13815.
  Chloroxanthin <=> Demethylspheroidene (R07534, EC 1.3.99.27). Catalysed by 1-hydroxycarotenoid 3,4-desaturase: crtI.
  Demethylspheroidene => Spheroidene. Demethylspheroidene + S-Adenosyl-L-methionine <=> Spheroidene + S-Adenosyl-L-homocysteine (R07535, EC 2.1.1.210). Catalysed by demethylspheroidene O-methyltransferase: M1K48_13815.
  Spheroidene => Hydroxyspheroidene. Spheroidene + H2O <=> Hydroxyspheroidene (R07536, EC 4.2.1.131). Catalysed by carotenoid 1,2-hydratase: M1K48_13825.
  Spheroidenone => Hydroxyspheroidenone. Spheroidenone + H2O <=> Hydroxyspheroidenone (R07539, EC 4.2.1.131). Catalysed by carotenoid 1,2-hydratase: M1K48_13825.
  1-Hydroxy-1,2-dihydrolycopene => 3,4-Dihydroanhydrorhodovibrin. 1-Hydroxy-1,2-dihydrolycopene + S-Adenosyl-L-methionine <=> 3,4-Dihydroanhydrorhodovibrin + S-Adenosyl-L-homocysteine (R07527, EC 2.1.1.210). Catalysed by demethylspheroidene O-methyltransferase: M1K48_13815.
  3,4-Dihydroanhydrorhodovibrin => 3',4'-Dihydrorhodovibrin. 3,4-Dihydroanhydrorhodovibrin + H2O <=> 3',4'-Dihydrorhodovibrin (R07528, EC 4.2.1.131). Catalysed by carotenoid 1,2-hydratase: M1K48_13825.
  3',4'-Dihydrorhodovibrin => 3,4,3',4'-Tetrahydrospirilloxanthin. 3',4'-Dihydrorhodovibrin + S-Adenosyl-L-methionine <=> 3,4,3',4'-Tetrahydrospirilloxanthin + S-Adenosyl-L-homocysteine (R07529, EC 2.1.1.210). Catalysed by demethylspheroidene O-methyltransferase: M1K48_13815.
  Chlorobactene => Hydroxychlorobactene. Chlorobactene + H2O <=> Hydroxychlorobactene (R07543, EC 4.2.1.131). Catalysed by carotenoid 1,2-hydratase: M1K48_13825.
  1'-Hydroxy-gamma-carotene <=> 1'-Hydroxytorulene (R07517, EC 1.14.99.-). Catalysed by 1-hydroxycarotenoid 3,4-desaturase: crtI.

[Compounds on the reference map, across all species]
Geranylgeranyl diphosphate; trans,trans-Farnesyl diphosphate; beta-Carotene; Prephytoene diphosphate; Presqualene diphosphate; all-trans-Phytoene; all-trans-Phytofluene; 15-cis-Phytoene; all-trans-zeta-Carotene; all-trans-Neurosporene; Lycopene; alpha-Carotene; beta-Zeacarotene; gamma-Carotene; Abscisate; Zeaxanthin; Antheraxanthin; Astaxanthin; Canthaxanthin; Capsanthin; Capsorubin; delta-Carotene; Zeinoxanthin; beta-Cryptoxanthin; Echinenone; Lutein; Neoxanthin; Neurosporaxanthin; Torulene; Violaxanthin; Strigol; Phaseic acid; 9'-cis-Neoxanthin; 9-cis-Violaxanthin; Xanthoxin; Xanthoxic acid; Abscisic aldehyde; Abscisic alcohol; 8'-Hydroxyabscisate; 9,9'-dicis-zeta-Carotene; 7,9,7',9'-tetracis-Lycopene; 1'-Hydroxy-gamma-carotene; 1'-Hydroxytorulene; 1'-Hydroxy-gamma-carotene glucoside; 1'-Hydroxy-gamma-carotene glucoside ester; 3,4-Dehydrolycopene; 3,4-Dehydrorhodopin; Anhydrorhodovibrin; Rhodovibrin; Hydroxyspirilloxanthin; Spirilloxanthin; 2-Ketospirilloxanthin; 2,2'-Diketospirilloxanthin; 3,4-Dihydroanhydrorhodovibrin; 3',4'-Dihydrorhodovibrin; 3,4,3',4'-Tetrahydrospirilloxanthin; Chloroxanthin; 3,4-Dihydrospheroidene; Demethylspheroidene; Spheroidene; Hydroxyspheroidene; Spheroidenone; Hydroxyspheroidenone; Chlorobactene; Hydroxychlorobactene; Hydroxychlorobactene glucoside; Hydroxychlorobactene glucoside ester; (2'S)-Deoxymyxol 2'-(2,4-di-O-methyl-alpha-L-fucoside); (3R,2'S)-Myxol 2'-(2,4-di-O-methyl-alpha-L-fucoside); (2'S)-Deoxymyxol 2'-alpha-L-fucoside; (3R,2'S)-Myxol 2'-alpha-L-fucoside; (3S,2'S)-4-Ketomyxol 2'-alpha-L-fucoside; Isorenieratene; 3'-Hydroxyechinenone; 3-Hydroxyechinenone; Phoenicoxanthin; Adonixanthin; Zeaxanthin diglucoside; Abscisic acid glucose ester; Dihydrophaseic acid; alpha-Cryptoxanthin; Thermocryptoxanthin; Thermozeaxanthin; Thermobiszeaxanthin; 4,4'-Diapophytoene; 4,4'-Diaponeurosporene; 4,4'-Diaponeurosporenic acid; Glucosyl-4,4'-diaponeurosporenoate; Staphyloxanthin; Rhodopinal; Rhodopinal glucoside; (2S,2'S)-Oscillol; (2S,2'S)-Oscillol 2,2'-di(alpha-L-fucoside); epsilon-Carotene; R.g.-Keto I; R.g.-Keto III; Thiothece-474; Okenone; Caloxanthin; Nostoxanthin; 7,8-Dihydro-beta-carotene; beta-Isorenieratene; Astaxanthin diester; Strigolactone ABC-rings; 5-Deoxystrigol; 7,9,9'-tricis-Neurosporene; 9,15,9'-tricis-zeta-Carotene; 15,9'-dicis-Phytofluene; 1-Hydroxy-1,2-dihydrolycopene; 4,4'-Diapolycopene; 4,4'-Diapolycopenedial; 4'-Apo-beta,psi-caroten-4'-al; 9-cis-beta-Carotene; 9-cis-10'-Apo-beta-carotenal; Carlactone; 4,4'-Diapolycopene-4,4'-dioate; Dihydroisopentenyldehydrorhodopin; Isopentenyldehydrorhodopin; Dihydrobisanhydrobacterioruberin; 1'-Hydroxy-1',2'-dihydro-beta,psi-caroten-4'-one; Bisanhydrobacterioruberin; Monoanhydrobacterioruberin; Bacterioruberin

[Modules complete in this genome]
  Lycopene biosynthesis, geranylgeranyl-PP => lycopene (M00097)
  Spirilloxanthin biosynthesis, bacteria, lycopene => spirilloxanthin (M01039)

[Related pathways]
  Terpenoid backbone biosynthesis
